Organism: Aegilops tauschii
Source: MapMan bin assignment (PLAZA 5.0)

Genes assigned to this bin (6):
AET5Gv20685500, AET7Gv20796000, AET3Gv20744600, AET7Gv20797600, AET4Gv20185800, AET1Gv20384800

MapMan bin: Lipid metabolism > lipid degradation > sphingolipid degradation > glucosylceramidase (GCD)
Identifier: 5.7.5.1
Parent bin: Lipid metabolism > lipid degradation > sphingolipid degradation
